CDP-diacylglycerol biosynthesis in Methylobacterium mesophilicum SR1.6/6

Class: Phospholipid metabolism. Proteins placed by automatic annotation (unreviewed entries).

Sub-pathway: CDP-diacylglycerol from sn-glycerol 3-phosphate
Step 3 of 3: phosphatidate cytidylyltransferase (EC 2.7.7.41). Genes: MMSR116_12510 (A0A6B9FNG8)
  a 1,2-diacyl-sn-glycero-3-phosphate + CTP + H(+) = a CDP-1,2-diacyl-sn-glycerol + diphosphate [RHEA:16229]
